Oxidative phosphorylation - Nibricoccus aquaticus HZ-65
KEGG pathway vbh00190
Organism: Nibricoccus aquaticus HZ-65 (Prokaryotes > Bacteria > Verrucomicrobiota > Nibricoccus)
Projected from a reference pathway through KEGG orthologs, so not all of it need apply to this organism.
Class: Metabolism > Energy metabolism

Reactions:
  Succinate + Quinone => Fumarate + Hydroquinone. Quinone + Succinate <=> Hydroquinone + Fumarate (R02164, EC 1.3.5.1). Catalysed by succinate dehydrogenase flavoprotein subunit: sdhA (CMV30_06445); succinate dehydrogenase iron-sulfur subunit: CMV30_06455; succinate dehydrogenase cytochrome b subunit: CMV30_06440.
  Ubiquinone + NADH + H+ => Ubiquinol + NAD+. Ubiquinone + NADH + H+ + 4 H+ <=> Ubiquinol + NAD+ + 4 H+ (R11945, EC 7.1.1.2). Catalysed by NADH-quinone oxidoreductase subunit A: CMV30_14800; NADH-quinone oxidoreductase subunit B: CMV30_13505; NADH-quinone oxidoreductase subunit C: CMV30_13510; NADH-quinone oxidoreductase subunit D: CMV30_13515; NADH-quinone oxidoreductase subunit E: CMV30_13520; NADH-quinone oxidoreductase subunit F: CMV30_13525; NADH-quinone oxidoreductase subunit G: CMV30_13530; NADH-quinone oxidoreductase subunit H: CMV30_13535; NADH-quinone oxidoreductase subunit I: CMV30_13540; NADH-quinone oxidoreductase subunit J: CMV30_13545; NADH-quinone oxidoreductase subunit K: CMV30_13550; NADH-quinone oxidoreductase subunit L: CMV30_13555; NADH-quinone oxidoreductase subunit M: CMV30_13560; NADH-quinone oxidoreductase subunit N: CMV30_13565.

Other genes on the map:
  CMV30_08220: copper transporter [K03885; EC 1.6.5.9]
  CMV30_13410: hypothetical protein [K03885; EC 1.6.5.9]
  cyoE (CMV30_13735): protoheme IX farnesyltransferase [K02257; EC 2.5.1.141]
  ctaD (CMV30_13720): cytochrome c oxidase subunit I [K02274; EC 7.1.1.9]
  coxB (CMV30_13725): cytochrome c oxidase subunit II [K02275; EC 7.1.1.9]
  CMV30_13740: cytochrome oxidase assembly protein [K02259; EC 1.17.99.9]
  CMV30_02225: hypothetical protein [K00404; EC 7.1.1.9]
  CMV30_02220: cytochrome-c oxidase [K00405]
  CMV30_18265: cytochrome C oxidase Cbb3 [K15862; EC 7.1.1.9]
  CMV30_18275: cytochrome C oxidase subunit III [K00406]
  CMV30_13715: cytochrome oxidase subunit III [K02299]
  CMV30_14955: cytochrome BD ubiquinol oxidase subunit II [K00426; EC 7.1.1.7]
  CMV30_06525: hypothetical protein [K08738]
  CMV30_08735: F0F1 ATP synthase subunit alpha [K02111; EC 7.1.2.2, 7.2.2.1]
  atpD (CMV30_08745): F0F1 ATP synthase subunit beta [K02112; EC 7.1.2.2, 7.2.2.1]
  atpG (CMV30_08740): ATP synthase F1 subunit gamma [K02115]
  CMV30_08730: hypothetical protein [K02113]
  atpC (CMV30_08750): ATP synthase F1 subunit epsilon [K02114]
  CMV30_08715: ATP synthase F0 subunit A [K02108]
  atpF (CMV30_08725): ATP synthase F0 subunit B [K02109]
  CMV30_08720: ATPase [K02110]
  CMV30_15990: pyrophosphatase [K15986; EC 3.6.1.1]
  ppk1 (CMV30_05920): polyphosphate kinase 1 [K00937; EC 2.7.4.1]

Modules complete in this genome:
  NADH:quinone oxidoreductase, prokaryotes (M00144)
  F-type ATPase, prokaryotes and chloroplasts (M00157)
